Selenocysteinyl-tRNA(Sec) biosynthesis in Secundilactobacillus silagei JCM 19001

Class: Aminoacyl-tRNA biosynthesis. Proteins placed by automatic annotation (unreviewed entries).

Sub-pathway: L-seryl-tRNA(Sec) from L-serine and tRNA(Sec)
Step 1 of 1: serine--tRNA ligase (EC 6.1.1.11). Genes: serS (IWT126_00275, A0A1Z5H404)
  tRNA(Ser) + L-serine + ATP = L-seryl-tRNA(Ser) + AMP + diphosphate + H(+) [RHEA:12292]
  tRNA(Sec) + L-serine + ATP = L-seryl-tRNA(Sec) + AMP + diphosphate + H(+) [RHEA:42580]
